One subsystem of Gut microbiome atlas model msp_1902, a genome-scale metabolic model of unclassified Negativibacillus (metagenomic species pangenome msp_1902): 3 reactions.
The model file names no subsystems; reactions are grouped by the subsystem or pathway that their identifiers have in BiGG, VMH, KEGG or MetaCyc, so a group may be only a fragment of its pathway.

- H2O + Glycerophosphocholine -> Glycerol-3-phosphate + Choline in the cytosol. sn-Glycero-3-phosphocholine glycerophosphohydrolase (EC 3.1.4.2, 3.1.4.46), no gene assigned.
- H2O + Glycerophosphoethanolamine -> Glycerol-3-phosphate + Aminoethanol in the cytosol. sn-Glycero-3-phosphoethanolamine glycerophosphohydrolase (EC 3.1.4.2, 3.1.4.46), no gene assigned.
- H2O + Phosphatidylglycerophosphate -> Phosphate + H+ + Phosphatidylglycerol in the cytosol. Phosphatidylglycerophosphate phosphohydrolase (EC 3.1.3.27), no gene assigned.

Subsystem: Glycerophospholipid metabolism